(R,R)-butane-2,3-diol biosynthesis in Hyunsoonleella flava

Class: Polyol metabolism. Proteins placed by automatic annotation (unreviewed entries).

Sub-pathway: (R,R)-butane-2,3-diol from pyruvate
Step 2 of 3: acetolactate decarboxylase (EC 4.1.1.5). Genes: EYD45_10385 (A0A4Q9FIU3)
  (2S)-2-acetolactate + H(+) = (R)-acetoin + CO2 [RHEA:21580]

Not placed at a step:
Other members. Genes: EYD45_03580 (A0A4Q9FGL1)
